# Sesquiterpenoid and triterpenoid biosynthesis - Cytobacillus solani
KEGG pathway csoa00909
Organism: Cytobacillus solani (Prokaryotes > Bacteria > Bacilli > Cytobacillus)
Projected from a reference pathway through KEGG orthologs, so not all of it need apply to this organism.
Only part of this genome's gene assignments is listed here.
Class: Metabolism > Metabolism of terpenoids and polyketides

Reactions:
* trans,trans-Farnesyl diphosphate => Presqualene diphosphate. 2 trans,trans-Farnesyl diphosphate <=> Diphosphate + Presqualene diphosphate (R00702, EC 2.5.1.21). Catalysed by farnesyl-diphosphate farnesyltransferase: LIS82_16115.
* Presqualene diphosphate => Squalene. Presqualene diphosphate + NADPH + H+ <=> Diphosphate + Squalene + NADP+ (R02872, EC 2.5.1.21). Catalysed by farnesyl-diphosphate farnesyltransferase: LIS82_16115.
